Organism: Flocculibacter collagenilyticus SM1988, genome GCF_016469335.1 (Gammaproteobacteria); 1 of 17 orthologous groups of one pathway present.

- Ycf37, Photosystem I assembly protein Ycf37, contains TPR repeats (COG5714): HUU81_RS00600 (WP_199610292.1, 437 aa)
Not found in this genome: PsaA (COG5701), PsaB (COG5702), PsaC (COG5703), PsaD (COG5704), PsaE (COG5705), PsaF (COG5706), PsaI (COG5707), PsaJ (COG5708), PsaK (COG5709), PsaL (COG5710), PsaM (COG5711), Ycf4 (COG5712), Ycf3 (COG5713), Ycf33 (COG5715), LHCA5 (COG5743), PsaX (COG5745)

Pathway or system: Photosystem I.
